Pathway: Folate biosynthesis - Erysipelothrix inopinata
KEGG pathway eio00790
Organism: Erysipelothrix inopinata (Prokaryotes > Bacteria > other Bacillota > Erysipelothrix)
Projected from a reference pathway through KEGG orthologs, so not all of it need apply to this organism.
Class: Metabolism > Metabolism of cofactors and vitamins

Reactions:
Dihydropteroate => Dihydrofolate. ATP + Dihydropteroate + L-Glutamate <=> ADP + Orthophosphate + Dihydrofolate (R02237, EC 6.3.2.12, 6.3.2.17). Catalysed by dihydrofolate synthase / folylpolyglutamate synthase: H9L01_01830.
Dihydrofolate <=> Tetrahydrofolate. Tetrahydrofolate + NAD+ <=> Dihydrofolate + NADH + H+ (R00936, EC 1.5.1.3). Catalysed by dihydrofolate reductase: H9L01_08800.
Dihydrofolate <=> Tetrahydrofolate. Tetrahydrofolate + NADP+ <=> Dihydrofolate + NADPH + H+ (R00939, EC 1.5.1.3). Catalysed by dihydrofolate reductase: H9L01_08800.
Dihydrofolate <=> Folate. Dihydrofolate + NAD+ <=> Folate + NADH + H+ (R02235, EC 1.5.1.3). Catalysed by dihydrofolate reductase: H9L01_08800.
Folate => Tetrahydrofolate. Tetrahydrofolate + 2 NAD+ <=> Folate + 2 NADH + 2 H+ (R00937, EC 1.5.1.3). Catalysed by dihydrofolate reductase: H9L01_08800.
Tetrahydrofolate <=> THF-L-glutamate. ATP + Tetrahydrofolate + L-Glutamate <=> ADP + Orthophosphate + THF-L-glutamate (R00942, EC 6.3.2.17). Catalysed by dihydrofolate synthase / folylpolyglutamate synthase: H9L01_01830.
Folate => Tetrahydrofolate. Tetrahydrofolate + 2 NADP+ <=> Folate + 2 NADPH + 2 H+ (R00940, EC 1.5.1.3). Catalysed by dihydrofolate reductase: H9L01_08800.
Dihydrofolate <=> Folate. Dihydrofolate + NADP+ <=> Folate + NADPH + H+ (R02236, EC 1.5.1.3). Catalysed by dihydrofolate reductase: H9L01_08800.
7,8-Dihydrobiopterin => Tetrahydrobiopterin. Tetrahydrobiopterin + NADP+ <=> 7,8-Dihydrobiopterin + NADPH + H+ (R11765, EC 1.5.1.3). Catalysed by dihydrofolate reductase: H9L01_08800.
THF-polyglutamate <=> THF-polyglutamate. ATP + THF-polyglutamate(n) + L-Glutamate <=> ADP + Orthophosphate + THF-polyglutamate(n+1) (R04241, EC 6.3.2.17). Catalysed by dihydrofolate synthase / folylpolyglutamate synthase: H9L01_01830.
